Organism: Taphrina deformans PYCC 5710. Proteins placed by automatic annotation (unreviewed entries).

Sub-pathway: AMP from adenine
Step 1 of 1: adenine phosphoribosyltransferase (EC 2.4.2.7). Genes: TAPDE_002295 (R4X9G6)
  AMP + diphosphate = 5-phospho-alpha-D-ribose 1-diphosphate + adenine [RHEA:16609]

Sub-pathway: AMP from adenosine
Step 1 of 1: adenosine kinase (EC 2.7.1.20). Genes: TAPDE_004568 (R4XI62)
  adenosine + ATP = AMP + ADP + H(+) [RHEA:20824]

Pathway: AMP biosynthesis via salvage pathway (purine metabolism) in Taphrina deformans PYCC 5710.
